Organism: Fomitopsis schrenkii. Proteins placed by automatic annotation (unreviewed entries).

Sub-pathway: (S)-allantoin from urate
Step 1 of 3: factor independent urate hydroxylase (EC 1.7.3.3). Genes: FOMPIDRAFT_1026455 (S8EVI9)
  urate + O2 + H2O = 5-hydroxyisourate + H2O2 [RHEA:21368]

Pathway: urate degradation (purine metabolism) in Fomitopsis schrenkii.
